Phytyl-PP biosynthesis

Organism: Coffea canephora
Source: Plant Reactome R-CCN-1119602; GO: phytyl diphosphate biosynthetic process (GO:0033521)

Inferred computationally, by protein orthology, from the curated rice pathway; names of forms and residue numbers follow that pathway's proteins.

Parent pathway: Secondary metabolism

Steps in order:

Step 1. geranylgeranyl diphosphate+NADPH->dihydrogeranylgeranyl-PP+NADP+
Inputs: geranylgeranyl diphosphate + NADPH
Outputs: dihydrogeranylgeranyl-PP + NADP+
Compartment: plastid stroma
Enzyme or catalyst: GSCOC_T00035761001, oxidoreductase activity, acting on the CH-CH group of donors, NAD or NADP as acceptor (EC 1.3.1)
Where:
  geranylgeranyl diphosphate = 2-trans,6-trans,10-trans-geranylgeranyl diphosphate
Next: step 2

Step 2. dihydrogeranylgeranyl-PP+NADPH->tetrahydrogeranylgeranyl-PP+NADP+
Inputs: NADPH + dihydrogeranylgeranyl-PP
Outputs: tetrahydrogeranylgeranyl-PP + NADP+
Compartment: plastid stroma
Enzyme or catalyst: GSCOC_T00035761001, oxidoreductase activity, acting on the CH-CH group of donors, NAD or NADP as acceptor (EC 1.3.1)
Next: step 3

Step 3. tetrahydrogeranylgeranyl-PP+NADPH->phytyl-PP+NADP+
Inputs: tetrahydrogeranylgeranyl-PP + NADPH
Outputs: phytyl-PP + NADP+
Compartment: plastid stroma
Enzyme or catalyst: GSCOC_T00035761001, oxidoreductase activity, acting on the CH-CH group of donors, NAD or NADP as acceptor (EC 1.3.1)
Where:
  phytyl-PP = (E)-3,7,11,15-tetramethylhexadec-2-en-1-yl diphosphate

Participating genes (1): GSCOC_T00035761001